Predicted complex ALOX15-CLEC3B-ITGB2-MMP12 and others
Organism: Homo sapiens
Complex Portal accession: CPX-22400

Components:
ITGB2 (Integrin beta-2, UniProt P05107)
CLEC3B (Tetranectin, UniProt P05452)
ALOX15 (Polyunsaturated fatty acid lipoxygenase ALOX15, UniProt P16050)
MMP12 (Macrophage metalloelastase, UniProt P39900)
STEAP4 (Metalloreductase STEAP4, UniProt Q687X5)
SARAF (Store-operated calcium entry-associated regulatory factor, UniProt Q96BY9)
NT5C3A (Cytosolic 5'-nucleotidase 3A, UniProt Q9H0P0)

hu.MAP: huMAP3_02169.1
Evidence: machine learning method evidence used in automatic assertion (ECO:0008004)